UMP biosynthesis via salvage pathway in Slackia piriformis YIT 12062

Class: Pyrimidine metabolism. Proteins placed by automatic annotation (unreviewed entries).

Sub-pathway: UMP from uracil
Step 1 of 1: uracil phosphoribosyltransferase (EC 2.4.2.9). Genes: upp (HMPREF9451_01314, K0YKK6)
  UMP + diphosphate = 5-phospho-alpha-D-ribose 1-diphosphate + uracil [RHEA:13017]
